L-lysine degradation via saccharopine pathway in Capronia coronata CBS 617.96

Class: Amino-acid degradation. Proteins placed by automatic annotation (unreviewed entries).

Other members. Genes: A1O1_00669 (W9YRM6)
